Organism: Pan troglodytes

Ligands in cell-cell communication lists:
- CD80: listed by ConnectomeDB2025; inferred from the human pair; PMID 37036990
- PDCD1: listed by ConnectomeDB2025; inferred from the human pair; PMID 37389416

Receptor: CD274